One subsystem of EMBL GEMs Actinomyces liubingyangii VUL4 1, a genome-scale metabolic model of Actinomyces liubingyangii VUL4 1: 65 reactions and 43 genes.
The model file names no subsystems; reactions are grouped by the subsystem or pathway that their identifiers have in BiGG, VMH, KEGG or MetaCyc, so a group may be only a fragment of its pathway.

1. 2 Phosphoglycolate transport inout via proton symport
   H+ [extracellular space] + 2-Phosphoglycolate [extracellular space] <=> 2-Phosphoglycolate [cytosol] + H+ [cytosol]

2. L arabinitol transport via passive diffusion
   L Arabinitol [extracellular space] <=> L Arabinitol [cytosol]

3. L-arabinose transport via ABC system, EC 3.6.3.17
   ATP [cytosol] + H2O [cytosol] + L-Arabinose [extracellular space] => ADP [cytosol] + L-Arabinose [cytosol] + H+ [cytosol] + Phosphate [cytosol]
   Genes: WP_073713110.1

4. L-arabinose transport via proton symport
   L-Arabinose [extracellular space] + H+ [extracellular space] <=> L-Arabinose [cytosol] + H+ [cytosol]
   Genes: WP_073708451.1

5. L asparagine reversible transport via proton symport
   L-Asparagine [extracellular space] + H+ [extracellular space] <=> L-Asparagine [cytosol] + H+ [cytosol]

6. Oligo-cellulose (6) transport via ABC system
   ATP [cytosol] + H2O [cytosol] + Cellulose (n=6 repeating units) [extracellular space] => ADP [cytosol] + H+ [cytosol] + Phosphate [cytosol] + Cellulose (n=6 repeating units) [cytosol]

7. Choline sulfate transport in via ABC system
   ATP [cytosol] + H2O [cytosol] + Choline sulfate [extracellular space] => ADP [cytosol] + H+ [cytosol] + Phosphate [cytosol] + Choline sulfate [cytosol]

8. Cobalt (Co+2) transport via diffusion (extracellular to cytoplasm)
   Co2+ [cytosol] <=> Co2+ [extracellular space]
   Genes: WP_073713546.1

9. L cystine transport via ABC system
   ATP [cytosol] + H2O [cytosol] + L-Cystathionine [extracellular space] => ADP [cytosol] + L-Cystathionine [cytosol] + H+ [cytosol] + Phosphate [cytosol]

10. Cytidine transport in via proton symport
   Cytidine [extracellular space] + H+ [extracellular space] => Cytidine [cytosol] + H+ [cytosol]

11. D-alanine transport via proton symport
   D-Alanine [extracellular space] + H+ [extracellular space] <=> D-Alanine [cytosol] + H+ [cytosol]
   Genes: WP_073709379.1 or WP_073713197.1 or WP_073713533.1

12. D-serine transport via proton symport
   H+ [extracellular space] + D-Serine [extracellular space] <=> H+ [cytosol] + D-Serine [cytosol]
   Genes: WP_073709379.1 or WP_073713197.1

13. Ethanesulfonate transport via ABC system
   ATP [cytosol] + H2O [cytosol] + Ethanesulfonate [extracellular space] => ADP [cytosol] + H+ [cytosol] + Phosphate [cytosol] + Ethanesulfonate [cytosol]

14. Iron (II) transport via ABC system
   ATP [cytosol] + H2O [cytosol] + Fe2+ [extracellular space] => ADP [cytosol] + Fe2+ [cytosol] + H+ [cytosol] + Phosphate [cytosol]
   Genes: WP_073709344.1

15. Ferric iron uptake, plasma membrane
   Fe3+ [extracellular space] => Fe3+ [cytosol]
   Genes: WP_073709346.1 and WP_073709395.1 and WP_073713585.1

16. Formate transport in via proton symport
   Formate [extracellular space] + H+ [extracellular space] => Formate [cytosol] + H+ [cytosol]
   Genes: WP_083563079.1

17. D-fructose transport in via proton symport (periplasm)
   D-Fructose [periplasm] + H+ [periplasm] => D-Fructose [cytosol] + H+ [cytosol]
   Genes: WP_073713146.1

18. D galactose transport in via proton symport
   D-Galactose [extracellular space] + H+ [extracellular space] => D-Galactose [cytosol] + H+ [cytosol]
   Genes: WP_073708451.1

19. D-glucosamine transport via PEP:Pyr PTS
   Phosphoenolpyruvate [cytosol] + D-Glucosamine [extracellular space] => D-Glucosamine 6-phosphate [cytosol] + Pyruvate [cytosol]
   Genes: WP_073708809.1 and WP_073709698.1 and WP_073713554.1

20. D-glucose transport via PEP:Pyr PTS
   Phosphoenolpyruvate [cytosol] + D-Glucose [extracellular space] => D-Glucose 6-phosphate [cytosol] + Pyruvate [cytosol]
   Genes: WP_073708809.1 and WP_073709698.1 and WP_073713554.1

21. D-glucuronate transport via proton symport, reversible
   D-Glucuronate [extracellular space] + H+ [extracellular space] <=> D-Glucuronate [cytosol] + H+ [cytosol]

22. L-glutamate transport via ABC system, EC 3.6.3.21
   ATP [cytosol] + H2O [cytosol] + L-Glutamate [extracellular space] => ADP [cytosol] + L-Glutamate [cytosol] + H+ [cytosol] + Phosphate [cytosol]
   Genes: WP_073713374.1 and WP_073713818.1

23. Glucan transport via ATP transporter
   ATP [cytosol] + H2O [cytosol] + Beta-1,3/1,4-glucan (Barley, n=6, Glc beta1->3,4 Glc) [extracellular space] => ADP [cytosol] + H+ [cytosol] + Phosphate [cytosol] + Beta-1,3/1,4-glucan (Barley, n=6, Glc beta1->3,4 Glc) [cytosol]

24. Glucan transport via ATP transporter
   ATP [cytosol] + H2O [cytosol] + Beta-1,3/1,4-glucan (Barley, n=4, Glc beta1->3,4 Glc) [extracellular space] => ADP [cytosol] + H+ [cytosol] + Phosphate [cytosol] + Beta-1,3/1,4-glucan (Barley, n=4, Glc beta1->3,4 Glc) [cytosol]

25. Glycine betaine transport via proton symport, reversible
   Glycine betaine [extracellular space] + H+ [extracellular space] <=> Glycine betaine [cytosol] + H+ [cytosol]

26. Glycerol transport via uniport (facilitated diffusion)
   Glycerol [extracellular space] => Glycerol [cytosol]
   Genes: WP_073713701.1

27. Hexadecanoate transport via proton symport
   H+ [periplasm] + Hexadecanoate (n-C16:0) [periplasm] => H+ [cytosol] + Hexadecanoate (n-C16:0) [cytosol]
   Genes: WP_073713188.1

28. L isoleucine reversible transport via proton symport
   H+ [extracellular space] + L-Isoleucine [extracellular space] <=> H+ [cytosol] + L-Isoleucine [cytosol]

29. Inositol transport in via proton symport
   H+ [extracellular space] + Myo-Inositol [extracellular space] <=> H+ [cytosol] + Myo-Inositol [cytosol]

30. L-leucine transport via ABC system
   ATP [cytosol] + H2O [cytosol] + L-Leucine [extracellular space] => ADP [cytosol] + H+ [cytosol] + L-Leucine [cytosol] + Phosphate [cytosol]

31. L leucine reversible transport via proton symport
   H+ [extracellular space] + L-Leucine [extracellular space] <=> H+ [cytosol] + L-Leucine [cytosol]

32. L LACt3
   L-Lactate [cytosol] + H+ [extracellular space] => H+ [cytosol] + L-Lactate [extracellular space]
   Genes: WP_073713941.1

33. Laminoribiose transport via ABC-transporter
   ATP [cytosol] + H2O [cytosol] + Laminaribiose [extracellular space] => ADP [cytosol] + H+ [cytosol] + Phosphate [cytosol] + Laminaribiose [cytosol]

34. Malate HNa lactate antiporter
   L-Lactate [cytosol] + Sodium [cytosol] + 2 H+ [extracellular space] + L-Malate [extracellular space] => 2 H+ [cytosol] + L-Malate [cytosol] + L-Lactate [extracellular space] + Sodium [extracellular space]
   Genes: WP_073709187.1

35. Maltose transport via ABC system, EC 3.6.3.19
   ATP [cytosol] + H2O [cytosol] + Maltose [extracellular space] => ADP [cytosol] + H+ [cytosol] + Maltose [cytosol] + Phosphate [cytosol]

36. Maltotriose transport via ABC system, EC 3.6.3
   ATP [cytosol] + H2O [cytosol] + Maltotriose [extracellular space] => ADP [cytosol] + H+ [cytosol] + Maltotriose [cytosol] + Phosphate [cytosol]

37. L-methionine transport via ABC system
   ATP [cytosol] + H2O [cytosol] + L-Methionine [extracellular space] => ADP [cytosol] + H+ [cytosol] + L-Methionine [cytosol] + Phosphate [cytosol]
   Genes: WP_073709573.1 and WP_073709574.1 and WP_073713562.1

38. Magnesium transport in/out via permease (no H+)
   Magnesium [extracellular space] => Magnesium [cytosol]
   Genes: WP_073708661.1 or WP_073713546.1

39. Manganese transport via ABC system, EC 3.6.3.35
   ATP [cytosol] + H2O [cytosol] + Mn2+ [extracellular space] => ADP [cytosol] + H+ [cytosol] + Mn2+ [cytosol] + Phosphate [cytosol]
   Genes: WP_083563047.1 or (WP_073713881.1 and WP_073713882.1 and WP_073713883.1 and WP_073713884.1)

40. Manganese transport in via proton symport
   H+ [extracellular space] + Mn2+ [extracellular space] => H+ [cytosol] + Mn2+ [cytosol]
   Genes: WP_083563065.1

41. Sodium proton antiporter (H:NA is 2)
   Sodium [cytosol] + 2 H+ [extracellular space] => 2 H+ [cytosol] + Sodium [extracellular space]
   Genes: WP_073713116.1 or WP_083563205.1

42. Phosphate transport via ABC system, EC 3.6.3.27
   ATP [cytosol] + H2O [cytosol] + Phosphate [extracellular space] => ADP [cytosol] + H+ [cytosol] + 2 Phosphate [cytosol]
   Genes: WP_073709586.1

43. O Phospho L serine transport in via proton symport
   H+ [extracellular space] + O-Phospho-L-serine [extracellular space] <=> H+ [cytosol] + O-Phospho-L-serine [cytosol]

44. D-ribose transport via ABC system, EC 3.6.3.17
   ATP [cytosol] + H2O [cytosol] + D-Ribose [extracellular space] => ADP [cytosol] + H+ [cytosol] + Phosphate [cytosol] + D-Ribose [cytosol]

45. Riboflavin transport in via proton symport
   H+ [extracellular space] + Riboflavin [extracellular space] => H+ [cytosol] + Riboflavin [cytosol]

46. L serine reversible transport via proton symport
   H+ [extracellular space] + L-Serine [extracellular space] <=> H+ [cytosol] + L-Serine [cytosol]
   Genes: WP_073709379.1

47. SKMt2
   H+ [extracellular space] + Shikimate [extracellular space] <=> H+ [cytosol] + Shikimate [cytosol]
   Genes: WP_083563114.1

48. Spermidine transport via ABC system, EC 3.6.3.31
   ATP [cytosol] + H2O [cytosol] + Spermidine [extracellular space] => ADP [cytosol] + H+ [cytosol] + Phosphate [cytosol] + Spermidine [cytosol]

49. Sulfur diffusion
   Sulfur [extracellular space] <=> Sulfur [cytosol]
   Genes: none (spontaneous)

50. Thiamine transport via ABC system
   ATP [cytosol] + H2O [cytosol] + Thiamin [extracellular space] => ADP [cytosol] + H+ [cytosol] + Phosphate [cytosol] + Thiamin [cytosol]

51. Thymine transport inout via proton symport
   H+ [extracellular space] + Thymine [extracellular space] <=> H+ [cytosol] + Thymine [cytosol]

52. Uracil transport in via proton symport
   H+ [extracellular space] + Uracil [extracellular space] => H+ [cytosol] + Uracil [cytosol]
   Genes: WP_073709635.1

53. Urate permease
   H+ [extracellular space] + Urate [extracellular space] <=> H+ [cytosol] + Urate [cytosol]
   Genes: WP_073709114.1

54. L-valine transport via ABC system
   ATP [cytosol] + H2O [cytosol] + L-Valine [extracellular space] => ADP [cytosol] + H+ [cytosol] + Phosphate [cytosol] + L-Valine [cytosol]

55. Xanthine transport in via proton symport
   H+ [extracellular space] + Xanthine [extracellular space] => H+ [cytosol] + Xanthine [cytosol]
   Genes: WP_073709114.1

56. Xylotriose ABC transport
   ATP [cytosol] + H2O [cytosol] + Xylotriose [extracellular space] => ADP [cytosol] + H+ [cytosol] + Phosphate [cytosol] + Xylotriose [cytosol]

57. D-xylose transport via ABC system
   ATP [cytosol] + H2O [cytosol] + D-Xylose [extracellular space] => ADP [cytosol] + H+ [cytosol] + Phosphate [cytosol] + D-Xylose [cytosol]
   Genes: WP_073708863.1 and WP_073708864.1 and WP_073708865.1

58. Xylobiose ABC transport
   ATP [cytosol] + H2O [cytosol] + Xylobiose [extracellular space] => ADP [cytosol] + H+ [cytosol] + Phosphate [cytosol] + Xylobiose [cytosol]

59. D-xylose transport in via proton symport
   H+ [extracellular space] + D-Xylose [extracellular space] => H+ [cytosol] + D-Xylose [cytosol]
   Genes: WP_073708451.1

60. Copper transport via ABC system, EC 3.6.3.4
   ATP [cytosol] + H2O [cytosol] + Cu2+ [extracellular space] => ADP [cytosol] + Cu2+ [cytosol] + H+ [cytosol] + Phosphate [cytosol]
   Genes: WP_073713502.1

61. Copper export via ATPase, EC 3.6.3.4
   ATP [cytosol] + Cu2+ [cytosol] + H2O [cytosol] => ADP [cytosol] + H+ [cytosol] + Phosphate [cytosol] + Cu2+ [extracellular space]
   Genes: WP_073713502.1

62. Nitrite transport in via proton symport, reversible
   H+ [extracellular space] + Nitrite [extracellular space] <=> H+ [cytosol] + Nitrite [cytosol]
   Genes: WP_073713081.1 or WP_083563079.1

63. Nitrate transport in via nitrite antiport
   Nitrite [cytosol] + Nitrate [extracellular space] => Nitrate [cytosol] + Nitrite [extracellular space]
   Genes: WP_073713081.1

64. Zinc transport out via antiport
   Zinc [cytosol] + H+ [extracellular space] + Potassium [extracellular space] => H+ [cytosol] + Potassium [cytosol] + Zinc [extracellular space]
   Genes: WP_083563116.1

65. Zinc transport via ABC system, EC 3.6.3.5
   ATP [cytosol] + H2O [cytosol] + Zinc [extracellular space] => ADP [cytosol] + H+ [cytosol] + Phosphate [cytosol] + Zinc [cytosol]
   Genes: WP_083563047.1

Subsystem: Transport